A KEGG organism pathway
Organism: Corynebacterium aquilae (Prokaryotes > Bacteria > Actinomycetota > Corynebacterium)
Projected from a reference pathway through KEGG orthologs, so not all of it need apply to this organism.

Reactions
* Benzoyl phosphate => Benzoate. Benzoyl phosphate + H2O <=> Benzoate + Orthophosphate (R01421, EC 3.6.1.7). Catalysed by acylphosphatase: CAQU_08035.
* Phenol => Catechol. Phenol + Oxygen + NADPH + H+ <=> Catechol + NADP+ + H2O (R00815, EC 1.14.13.7). Catalysed by phenol 2-monooxygenase (NADPH): CAQU_01280.
* Crotonoyl-CoA => (S)-3-Hydroxybutanoyl-CoA. (S)-3-Hydroxybutanoyl-CoA <=> Crotonoyl-CoA + H2O (R03026, EC 4.2.1.17). Catalysed by enoyl-CoA hydratase: CAQU_10490.

This pathway is Aminobenzoate degradation - Corynebacterium aquilae.
KEGG pathway caqu00627
Class: Metabolism > Xenobiotics biodegradation and metabolism
